Organism: Microbotryum intermedium. Proteins placed by automatic annotation (unreviewed entries).

Member. Genes: BQ2448_4030 (A0A238FKH8)
  ATP + H2O = ADP + phosphate + H(+) [RHEA:13065]
Other members. Genes: MEF1 (BQ2448_597, A0A238FBL8)

Pathway: polypeptide chain elongation (protein biosynthesis) in Microbotryum intermedium.
